Purine nucleoside salvage in Vagococcus vulneris

Class: Purine metabolism. Proteins placed by automatic annotation (unreviewed entries).

Member: purine-nucleoside phosphorylase (EC 2.4.2.1). Genes: CBF37_09805 (A0A429ZUF4)
  a purine 2'-deoxy-D-ribonucleoside + phosphate = a purine nucleobase + 2-deoxy-alpha-D-ribose 1-phosphate [RHEA:36431]
